Salicylic acid signaling

Organism: Eragrostis curvula
Source: Plant Reactome R-ECU-6788019

Inferred computationally, by protein orthology, from the curated rice pathway; names of forms and residue numbers follow that pathway's proteins.

Parent pathway: Hormone signaling, transport, and metabolism

Steps (the source gives no order; links and order are inferred where one step's product is used by another):

1. NPR1/NH1 activated by SA and Cu2+
Reaction: Cu2+ + ST + Homologues of OsNH1/NPR1 like (OS01G0194300) → activated NPR1/NH1
Location: cytosol
Where:
  ST = salicylate
  Homologues of OsNH1/NPR1 like (OS01G0194300) = any of EJB05_31016, EJB05_31026
  activated NPR1/NH1 = complex of Cu2+, ST, Homologues of OsNH1/NPR1 like (OS01G0194300)
Leads to: step 2

2. Nuclear uptake of activated NPR1/NH1
Reaction: activated NPR1/NH1 [cytosol] → activated NPR1/NH1 [nucleoplasm]
Leads to: step 3

3. TGA2/4 like binds activated NPR1/NH1
Reaction: activated NPR1/NH1 + TGA2/4 like → TGA/activated NPR1
Location: nucleoplasm
Where:
  TGA2/4 like = any of EJB05_06854, EJB05_18501, EJB05_18346, EJB05_35764, Homologues of OS11G0152700
  Homologues of OS11G0152700 = any of EJB05_29453, EJB05_02300
  TGA/activated NPR1 = complex of activated NPR1/NH1, TGA2/4 like
Leads to: step 4

4. SSN2 binds TGA/activated NPR1
Reaction: EJB05_11485 + TGA/activated NPR1 → TGA/NPR1/SSN2 complex
Location: nucleoplasm
Where:
  TGA/NPR1/SSN2 complex = complex of TGA/activated NPR1, EJB05_11485

5. Formation of EDS1/PAD4 complex
Reaction: EJB05_28809 + EJB05_42920 → EDS1/PAD4 complex
Location: cytosol
Activated by: ST
Where:
  EDS1/PAD4 complex = complex of EJB05_28809, EJB05_42920
Leads to: step 6

6. Nuclear uptake of EDs1/PAD4 complex
Reaction: EDS1/PAD4 complex [cytosol] → EDS1/PAD4 complex [nucleoplasm]
Leads to: step 7

7. Transcription of ICS1(Os09g0361500)
Outputs: EJB05_42755
Location: nucleoplasm
Activated by: activated CaM/CBP60g/SARD1 complex | EDS1/PAD4 complex | CPK5/Ca2+/WRKY complex
Inhibitors (-): activated CaM/CBP60a complex
Where:
  activated CaM/CBP60g/SARD1 complex = complex of CBP60g putative, EJB05_31738, CaM/Ca2+
  CBP60g putative = any of EJB05_01232, EJB05_24576
  CaM/Ca2+ = complex of Ca2+, Ghost homologue of CaM
  activated CaM/CBP60a complex = complex of Homologues of Os03g0436300, CaM/Ca2+
  Homologues of Os03g0436300 = any of EJB05_51524, EJB05_03780
  CPK5/Ca2+/WRKY complex = complex of CPK5/Ca2+ complex, EJB05_41736
  CPK5/Ca2+ complex = complex of EJB05_19541, Ca2+

8. Cu2+ Salicylic acid activate NPR3/NPR4
Reaction: NPR3 like/NPR4 like + Cu2+ + ST → activated NPR3/NPR4
Location: cytosol
Where:
  NPR3 like/NPR4 like = any of EJB05_16858, Homologues of OsNH3/OsNH2/NPR3/NPR4 Like (OS03G0667100)
  Homologues of OsNH3/OsNH2/NPR3/NPR4 Like (OS03G0667100) = any of EJB05_05276, EJB05_05271, EJB05_05277
  activated NPR3/NPR4 = complex of Cu2+, ST, NPR3 like/NPR4 like
Leads to: step 9

9. Proteasomal degradation of OsNH1/NPR1 like
Inputs: Homologues of OsNH1/NPR1 like (OS01G0194300)
Location: cytosol
Activated by: activated NPR3/NPR4

10. Transcription of JAZ8 like
Outputs: JAZ8 like
Location: nucleoplasm
Where:
  JAZ8 like = any of EJB05_42960, EJB05_43185

11. Transcription of OSNAC4
Outputs: EJB05_18529
Location: nucleoplasm

12. Transcription of WRKY 13
Outputs: EJB05_16965
Location: nucleoplasm

13. Transcription of WRKY62
Outputs: Homologues of WRKY62 (Os09g0417800)
Location: nucleoplasm
Activated by: Phosphorylated WRKY 45
Where:
  Homologues of WRKY62 (Os09g0417800) = any of EJB05_43019, EJB05_43025

14. Transcription of WRKY 76
Outputs: Homologues of WRKY76 (Os09g0417600)
Location: nucleoplasm
Where:
  Homologues of WRKY76 (Os09g0417600) = any of EJB05_43024, EJB05_43018

15. SA binds and activates OsMPK6
Reaction: ST + EJB05_23614 → activated MPK6
Location: cytosol
Where:
  activated MPK6 = complex of ST, EJB05_23614

16. SNI1 dissociates from CBNAC
Reaction: SNI1/CBNAC complex → Homologues of CBNAC like (OS08G0157900) + Homologues of SNI1 (OS02G0312800)
Location: nucleoplasm
Where:
  SNI1/CBNAC complex = complex of Homologues of CBNAC like (OS08G0157900), Homologues of SNI1 (OS02G0312800)
  Homologues of CBNAC like (OS08G0157900) = any of EJB05_09320, EJB05_09342
  Homologues of SNI1 (OS02G0312800) = any of EJB05_24040, EJB05_52639

17. Homologous recombination DNA repair (BRCA2A like)
Reaction: EJB05_31338 + DNA breakage → Homologous recombination/ DNA repair
Location: nucleoplasm

18. Homologous recombiantion DNA repair (RAD51)
Reaction: EJB05_01559 + DNA breakage → Homologous recombination/ DNA repair
Location: nucleoplasm
Activated by: salicylate

Genes (38): EJB05_01232, EJB05_01559, EJB05_02300, EJB05_03780, EJB05_05271, EJB05_05276, EJB05_05277, EJB05_06854, EJB05_09320, EJB05_09342, EJB05_11485, EJB05_16858, EJB05_16965, EJB05_18346, EJB05_18501, EJB05_18529, EJB05_19541, EJB05_23614, EJB05_24040, EJB05_24576, EJB05_28809, EJB05_29453, EJB05_31016, EJB05_31026, EJB05_31338, EJB05_31738, EJB05_35764, EJB05_41736, EJB05_42755, EJB05_42920, EJB05_42960, EJB05_43018, EJB05_43019, EJB05_43024, EJB05_43025, EJB05_43185, EJB05_51524, EJB05_52639